Organism: Beta vulgaris subsp. vulgaris
Source: MapMan bin assignment (MapMan store resource 534)

Genes assigned to this bin (1):
- alg63329.1

MapMan bin: Protein biosynthesis > organelle machinery > plastidial ribosome biogenesis > small ribosomal subunit proteome > component uS19c
Identifier: 17.6.2.3.19
Parent bin: Protein biosynthesis > organelle machinery > plastidial ribosome biogenesis > small ribosomal subunit proteome
